A KEGG organism pathway
Organism: Natrarchaeobaculum aegyptiacum (Prokaryotes > Archaea > Methanobacteriota > Natrarchaeobaculum)
Derived from the reference map by orthology, which does not show that the pathway is active here.

[Genes]
B1756_05335: aminodeoxychorismate synthase, component I [K01657; EC 4.1.3.27]
B1756_00700: anthranilate synthase component I [K01657; EC 4.1.3.27]
B1756_00705: anthranilate/aminodeoxychorismate synthase component II [K01658; EC 4.1.3.27]
B1756_05330: anthranilate synthase component I [K01658; EC 4.1.3.27]
B1756_15995: hypothetical protein [K01999]
B1756_16010: leucine ABC transporter substrate-binding protein [K01999]
B1756_02335: ABC transporter substrate-binding protein [K01999]
B1756_12880: hypothetical protein [K01999]
B1756_07170: hypothetical protein [K01999]
B1756_07205: ABC transporter substrate-binding protein [K01999]
B1756_10355: ABC transporter substrate-binding protein [K01999]
B1756_10360: ABC transporter substrate-binding protein [K01999]
B1756_00370: ABC transporter substrate-binding protein [K01999]
B1756_16000: branched-chain amino acid ABC transporter permease [K01997]
B1756_02340: branched-chain amino acid ABC transporter permease [K01997]
B1756_12885: branched-chain amino acid ABC transporter permease [K01997]
B1756_00390: branched-chain amino acid ABC transporter permease [K01997]
B1756_06635: branched-chain amino acid ABC transporter permease [K01997]
B1756_07165: branched-chain amino acid ABC transporter permease [K01997]
B1756_07200: branched-chain amino acid ABC transporter permease [K01997]
B1756_00385: branched-chain amino acid ABC transporter permease [K01998]
B1756_07160: branched-chain amino acid ABC transporter permease [K01998]
B1756_07195: branched-chain amino acid ABC transporter permease [K01998]
B1756_16005: inner-membrane translocator [K01998]
B1756_02345: branched-chain amino acid ABC transporter permease [K01998]
B1756_12875: hypothetical protein [K01998]
B1756_06640: branched-chain amino acid ABC transporter permease [K01998]
B1756_12870: ABC transporter ATP-binding protein [K01995]
B1756_02350: ABC transporter ATP-binding protein [K01995]
B1756_16020: ABC transporter ATP-binding protein [K01995]
B1756_07155: ABC transporter ATP-binding protein [K01995]
B1756_06645: ABC transporter ATP-binding protein [K01995]
B1756_07190: ABC transporter ATP-binding protein [K01995]
B1756_00380: ABC transporter ATP-binding protein [K01995]
B1756_07150: ABC transporter ATP-binding protein [K01996]
B1756_07185: ABC transporter ATP-binding protein [K01996]
livF (B1756_16015): branched-chain amino acid ABC transporter ATP-binding protein [K01996]
B1756_02355: ABC transporter ATP-binding protein [K01996]
B1756_12865: ABC transporter ATP-binding protein [K01996]
B1756_00375: ABC transporter ATP-binding protein [K01996]
B1756_06650: ABC transporter ATP-binding protein [K01996]
B1756_05050: MBL fold metallo-hydrolase [K13075; EC 3.1.1.81]
B1756_18310: MBL fold metallo-hydrolase [K13075; EC 3.1.1.81]
B1756_17725: hypothetical protein [K20276]
B1756_16235: long-chain-fatty-acid--CoA ligase [K01897; EC 6.2.1.3]
B1756_09115: long-chain fatty acid--CoA ligase [K01897; EC 6.2.1.3]
B1756_09120: long-chain fatty acid--CoA ligase [K01897; EC 6.2.1.3]
B1756_12815: long-chain-fatty-acid--CoA ligase [K01897; EC 6.2.1.3]
B1756_13475: long-chain fatty acid--CoA ligase [K01897; EC 6.2.1.3]
B1756_17530: AMP-dependent synthetase [K01897; EC 6.2.1.3]
B1756_11340: AMP-dependent synthetase [K01897; EC 6.2.1.3]
B1756_11365: AMP-dependent synthetase [K01897; EC 6.2.1.3]
B1756_00040: ABC transporter substrate-binding protein [K02035]
B1756_08485: ABC transporter substrate-binding protein [K02035]
B1756_17125: ABC transporter substrate-binding protein [K02035]
B1756_03645: hypothetical protein [K02035]
B1756_06925: ABC transporter substrate-binding protein [K02035]
B1756_10910: peptide ABC transporter substrate-binding protein [K02035]
B1756_11010: hypothetical protein [K02035]
B1756_08480: ABC transporter permease [K02033]
B1756_03640: peptide ABC transporter permease [K02033]
B1756_06930: peptide ABC transporter permease [K02033]
B1756_10895: glutathione ABC transporter permease GsiC [K02033]
B1756_11015: hypothetical protein [K02033]
B1756_08475: ABC transporter permease [K02034]
B1756_06935: peptide ABC transporter permease [K02034]
B1756_10900: peptide ABC transporter permease [K02034]
B1756_11020: hypothetical protein [K02034]
B1756_08470: ABC transporter ATP-binding protein [K02031]
B1756_03630: ABC transporter ATP-binding protein [K02031]
B1756_06940: peptide ABC transporter ATP-binding protein [K02031]
B1756_10905: glutathione ABC transporter ATP-binding protein [K02031]
B1756_11000: hypothetical protein [K02031]
B1756_14465: hypothetical protein [K14645; EC 3.4.21.-]
B1756_01455: preprotein translocase subunit SecY [K03076]
B1756_07605: signal recognition particle-docking protein FtsY [K03110]
B1756_08765: signal recognition particle protein [K03106; EC 3.6.5.4]

The pathway described above: Quorum sensing - Natrarchaeobaculum aegyptiacum
KEGG pathway naj02024
Class: Cellular Processes > Cellular community - prokaryotes

Quorum sensing (QS) is a regulatory system that allows bacteria to share information about cell density and adjust gene expression accordingly. All QS bacteria produce and release chemical signal molecules called autoinducers (AIs) that increase in concentration as a function of cell density. The most commonly studied AIs belong to one of the following three categories: acylated homoserine lactones, also referred to as AI-1, used by Gram-negative bacteria; peptide signals, used by Gram-positive bacteria; and AI-2, used by both Gram-negative and Gram-positive bacteria. QS can be divided into at least 4 steps: production of AIs by the bacterial cell; release of AIs, either actively or passively, into the surrounding environment; recognition of AIs by specific receptors; and leading to changes in gene regulation once they exceed a threshold concentration. The processes controlled by QS include virulence, competence, conjugation, antibiotic production, motility, sporulation, and biofilm formation.
